Cell wall organisation > pectin > xylogalacturonan
Sorghum bicolor, MapMan bin assignment (PLAZA 5.0)

Identifier: 21.3.4
Parent bin: Cell wall organisation > pectin
Child terms with annotated genes: Cell wall organisation > pectin > xylogalacturonan > biosynthesis (3)

Cell wall organisation > pectin > xylogalacturonan > biosynthesis (3):
- LOC8063636 (probable glycosyltransferase At5g03795)
- LOC8072457 (probable glycosyltransferase At5g20260)
- LOC8076180 (probable glycosyltransferase At5g25310)
